23S rRNA modification in Hahella chejuensis KCTC 2396

Genome GCF_000012985.1 (Gammaproteobacteria); 9 of 12 orthologous groups present.

- RlmE, 23S rRNA U2552 (ribose-2'-O)-methylase RlmE/FtsJ (COG0293; EC 2.1.1.166): HCH_RS05530 (WP_011395176.1, 206 aa)
- RlmH, 23S rRNA pseudoU1915 N3-methylase RlmH (COG1576; EC 2.1.1.177): HCH_RS26210 (WP_041598945.1, 156 aa)
- RlmJ, 23S rRNA A2030 N6-methylase RlmJ (COG2961; EC 2.1.1.266): HCH_RS02395 (WP_011394507.1, 280 aa)
- RlmK, 23S rRNA G2069 N7-methylase RlmK or C1962 C5-methylase RlmI (COG1092; EC 2.1.1.264): HCH_RS22295 (WP_011398718.1, 717 aa), HCH_RS26940 (WP_011399696.1, 397 aa)
- RlmL, 23S rRNA G2445 N2-methylase RlmL (COG0116; EC 2.1.1.173): HCH_RS22295 (WP_011398718.1, 717 aa)
- RlmM, 23S rRNA C2498 (ribose-2'-O)-methylase RlmM (COG2933; EC 2.1.1.186): HCH_RS10395 (WP_238384988.1, 383 aa)
- RlmN, 23S rRNA A2503 and tRNA A37 adenine C2-methylase RlmN (COG0820; EC 2.1.1.192): HCH_RS19925 (WP_011398230.1, 378 aa)
- RlhA, 23S rRNA C2501 and tRNA U34 5'-hydroxylation protein RlhA/YrrN/YrrO (COG0826): HCH_RS10085 (WP_011396108.1, 302 aa), HCH_RS10090 (WP_011396109.1, 332 aa), HCH_RS28620 (WP_011400046.1, 446 aa)
- RluA, 23S rRNA- or tRNA-specific pseudouridine synthase RluA (COG0564; EC 5.4.99.28;EC 5.4.99.29): HCH_RS09340 (WP_011395963.1, 231 aa), HCH_RS09705 (WP_011396035.1, 315 aa), HCH_RS10145 (WP_202945296.1, 284 aa), HCH_RS20915 (WP_011398425.1, 224 aa), HCH_RS25920 (WP_011399490.1, 248 aa), HCH_RS26615 (WP_011399629.1, 319 aa)
Not found in this genome: RlmF (COG3129), MrnC (COG1939), YhaM (COG3481)
